UDP-alpha-D-glucuronate biosynthesis in Thalassiosira pseudonana

Class: Nucleotide-sugar biosynthesis. Proteins placed by automatic annotation (unreviewed entries).

Sub-pathway: UDP-alpha-D-glucuronate from UDP-alpha-D-glucose
Step 1 of 1: UDP-glucose 6-dehydrogenase (EC 1.1.1.22). Genes: UGDH2 (THAPSDRAFT_31317, B8BQR4), UGDH1 (THAPSDRAFT_42368, B8CCA5)
  UDP-alpha-D-glucose + 2 NAD(+) + H2O = UDP-alpha-D-glucuronate + 2 NADH + 3 H(+) [RHEA:23596]
